Organism: Panicum hallii
Source: MapMan bin assignment (PLAZA 5.0)

Genes assigned to this bin (1):
- Pahal.6G118800

MapMan bin: Photosynthesis > photophosphorylation > chlororespiration > NADH dehydrogenase-like (NDH) complex > subcomplex B > component PnsB1/NDF1
Identifier: 1.1.8.1.3.1
Parent bin: Photosynthesis > photophosphorylation > chlororespiration > NADH dehydrogenase-like (NDH) complex > subcomplex B
